Organism: Brachypodium distachyon
Source: MapMan bin assignment (PLAZA 5.0)

Genes assigned to this bin (2):
- LOC100832736 (probable glycosyltransferase STELLO1)
- LOC100834910 (probable glycosyltransferase STELLO2)

MapMan bin: Cell wall organisation > cellulose > cellulose synthase complex (CSC) > CSC assembly > regulatory protein (STELLO)
Identifier: 21.1.1.2.1
Parent bin: Cell wall organisation > cellulose > cellulose synthase complex (CSC) > CSC assembly
